MapMan bin: RNA biosynthesis > organelle machinery > RNA polymerase activities > plastid-encoded RNA polymerase (PEP) complex > essential co-factor components > component PAP7/TAC14
Species: Avicennia marina
Database: MapMan bin assignment (PLAZA 5.0)
Identifier: 15.6.1.2.2.7
Parent bin: RNA biosynthesis > organelle machinery > RNA polymerase activities > plastid-encoded RNA polymerase (PEP) complex > essential co-factor components

Genes assigned to this bin (1):
- MSTRG.18594
